L-arabinan degradation in Fibroporia radiculosa

Class: Glycan metabolism. Proteins placed by automatic annotation (unreviewed entries).

Other members. Genes: FIBRA_02569 (J4GMZ4), FIBRA_02570 (J4I948), FIBRA_02853 (J4I9A3), FIBRA_05388 (J4IAP3)
